One subsystem of EMBL GEMs Anaerobacillus arseniciselenatis DSM 15340, a genome-scale metabolic model of Anaerobacillus arseniciselenatis DSM 15340: 3 reactions and 5 genes.
The model file names no subsystems; reactions are grouped by the subsystem or pathway that their identifiers have in BiGG, VMH, KEGG or MetaCyc, so a group may be only a fragment of its pathway.

1. FMN reductase  NADPH dependent
   FMN + H+ + NADPH => NADP+ + Flavin mononucleotide reduced  (cytosol)
   Genes: WP_071314701.1

2. NADH dehydrogenase  Menaquinone 7  no proton
   H+ + NADH + Menaquinone 7 => NAD+ + Menaquinol 7  (cytosol)
   Genes: WP_084031564.1

3. Nitrate reductase
   2 H+ [cytosol] + Nitrate [cytosol] + Menaquinol 7 [cytosol] => H2O [cytosol] + Nitrite [cytosol] + 2 H+ [extracellular space] + Menaquinone 7 [cytosol]
   Genes: WP_071313335.1 and WP_071313336.1 and WP_084031590.1

Genes: WP_071314701.1, WP_084031564.1, WP_071313335.1, WP_071313336.1, WP_084031590.1

Subsystem: Membrane bioenergetics